EMBL GEMs Sciscionella marina DSM 45152: Threonine and Lysine Metabolism
Organism: Sciscionella marina DSM 45152
14 reactions and 25 genes.
The model file names no subsystems; reactions are grouped by the subsystem or pathway that their identifiers have in BiGG, VMH, KEGG or MetaCyc, so a group may be only a fragment of its pathway.

- L-Aspartate + ATP <=> 4-Phospho-L-aspartate + ADP in the cytosol. Aspartate kinase (EC 2.7.2.4), encoded by WP_020496864.1.
- L-Aspartate 4-semialdehyde + NADP+ + Phosphate <=> 4-Phospho-L-aspartate + H+ + NADPH in the cytosol. Aspartate-semialdehyde dehydrogenase (EC 1.2.1.11), encoded by WP_020496863.1.
- L-Allo-threonine + NADP+ <=> L-2-Amino-3-oxobutanoate + H+ + NADPH in the cytosol. L-allo-threonine dehydrogenase (EC 1.1.1.381), encoded by WP_026196868.1 or WP_040589461.1.
- L-Homoserine + NADP+ <=> L-Aspartate 4-semialdehyde + H+ + NADPH in the cytosol. Homoserine dehydrogenase (NADPH) (EC 1.1.1.3), encoded by WP_020502289.1.
- L-Aspartate 4-semialdehyde + Pyruvate => 2,3-Dihydrodipicolinate + H+ + 2 H2O in the cytosol. Dihydrodipicolinate synthase, encoded by WP_020494642.1 or WP_020501058.1 or WP_040588023.1.
- 2,3-Dihydrodipicolinate + H+ + NADPH => NADP+ + 2,3,4,5-Tetrahydrodipicolinate in the cytosol. Dihydrodipicolinate reductase (NADPH) (EC 1.3.1.26), encoded by WP_020498394.1.
- H2O + Succinyl-CoA + 2,3,4,5-Tetrahydrodipicolinate => CoA + N-Succinyl-2-L-amino-6-oxoheptanedioate in the cytosol. Tetrahydrodipicolinate succinylase (EC 2.3.1.117), encoded by WP_020498451.1.
- 2-Oxoglutarate + N-Succinyl-LL-2,6-diaminoheptanedioate <=> L-Glutamate + N-Succinyl-2-L-amino-6-oxoheptanedioate in the cytosol. Succinyldiaminopimelate transaminase (EC 2.6.1.17), encoded by WP_020496014.1 or WP_020498458.1.
- ATP + L-Homoserine => ADP + H+ + O-Phospho-L-homoserine in the cytosol. Homoserine kinase (EC 2.7.1.39), encoded by WP_020502287.1.
- H2O + O-Phospho-L-homoserine => Phosphate + L-Threonine in the cytosol. Threonine synthase (EC 4.2.3.1), encoded by WP_020502288.1 or WP_026197335.1.
- H2O + N-Succinyl-LL-2,6-diaminoheptanedioate => LL-2,6-Diaminoheptanedioate + Succinate in the cytosol. Succinyl-diaminopimelate desuccinylase (EC 3.5.1.18), encoded by WP_020494692.1 or WP_020498449.1 or WP_020501714.1 or WP_020501839.1.
- LL-2,6-Diaminoheptanedioate <=> Meso-2,6-Diaminoheptanedioate in the cytosol. Diaminopimelate epimerase (EC 5.1.1.7), encoded by WP_020495119.1.
- Meso-2,6-Diaminoheptanedioate + H+ => CO2 + L-Lysine in the cytosol. Diaminopimelate decarboxylase (EC 4.1.1.20), encoded by WP_020496073.1 or WP_020496552.1 or WP_026198125.1 or WP_083933375.1.
- H+ + L-Lysine => 1,5-Diaminopentane + CO2 in the cytosol. Lysine decarboxylase (EC 4.1.1.18), encoded by WP_020494728.1.

Genes: WP_020496863.1, WP_020496864.1, WP_026196868.1, WP_040589461.1, WP_020496073.1, WP_020496552.1, WP_026198125.1, WP_083933375.1, WP_020495119.1, WP_020498394.1, WP_020494642.1, WP_020501058.1, WP_040588023.1, WP_020502289.1, WP_020502287.1, WP_020494728.1, WP_020494692.1, WP_020498449.1, WP_020501714.1, WP_020501839.1, WP_020496014.1, WP_020498458.1, WP_020498451.1, WP_020502288.1, WP_026197335.1